Lycopene biosynthesis in Diacronema lutheri

Class: Carotenoid biosynthesis. Proteins placed by automatic annotation (unreviewed entries).

Member: 15-cis-phytoene desaturase (EC 1.3.5.5). Genes: PDS (A0A2H4YKL2), KFE25_008298 (A0A8J5XNI1), KFE25_005655 (A0A8J6CDP4)
  2 a plastoquinone + 15-cis-phytoene = 9,9',15-tri-cis-zeta-carotene + 2 a plastoquinol [RHEA:30287]
Member: 9,9'-di-cis-zeta-carotene desaturase (EC 1.3.5.6). Genes: KFE25_002573 (A0A8J5XB03)
  9,9'-di-cis-zeta-carotene + 2 a quinone = 7,7',9,9'-tetra-cis-lycopene + 2 a quinol [RHEA:30955]
